ADP-L-glycero-beta-D-manno-heptose biosynthesis in Breznakibacter xylanolyticus

Class: Nucleotide-sugar biosynthesis. Proteins placed by automatic annotation (unreviewed entries).

Sub-pathway: ADP-L-glycero-beta-D-manno-heptose from D-glycero-beta-D-manno-heptose 7-phosphate
Step 4 of 4: ADP-glyceromanno-heptose 6-epimerase (EC 5.1.3.20). Genes: hldD (LX69_01740, A0A2W7N9G5)
  ADP-D-glycero-beta-D-manno-heptose = ADP-L-glycero-beta-D-manno-heptose [RHEA:17577]
